Bacteriochlorophyll biosynthesis in Chloroflexus islandicus

Class: Porphyrin-containing compound metabolism. Proteins placed by automatic annotation (unreviewed entries).

Member: magnesium chelatase (EC 6.6.1.1). Genes: A6A03_02735 (A0A178M8L2), A6A03_02730 (A0A178MAM8)
  protoporphyrin IX + Mg(2+) + ATP + H2O = Mg-protoporphyrin IX + ADP + phosphate + 3 H(+) [RHEA:13961]
Member: chlorophyllide a reductase (EC 1.3.7.15). Genes: A6A03_14010 (A0A178MAD9)
  3-deacetyl-3-(1-hydroxyethyl)bacteriochlorophyllide a + 2 oxidized [2Fe-2S]-[ferredoxin] + ADP + phosphate = 3-devinyl-3-(1-hydroxyethyl)chlorophyllide a + 2 reduced [2Fe-2S]-[ferredoxin] + ATP + H2O + H(+) [RHEA:48948]
  3-deacetyl-3-vinylbacteriochlorophyllide a + 2 oxidized [2Fe-2S]-[ferredoxin] + ADP + phosphate = chlorophyllide a + 2 reduced [2Fe-2S]-[ferredoxin] + ATP + H2O + H(+) [RHEA:37051]
  bacteriochlorophyllide a + 2 oxidized [2Fe-2S]-[ferredoxin] + ADP + phosphate = 3-acetyl-3-devinylchlorophyllide a + 2 reduced [2Fe-2S]-[ferredoxin] + ATP + H2O + H(+) [RHEA:48944]
